Organism: Davidia involucrata
Source: MapMan bin assignment (PLAZA 5.0)

Genes assigned to this bin (18):
Dinv14467 Dinv14532 Dinv17032 Dinv19872 Dinv19876 Dinv20952 Dinv20991 Dinv28610 Dinv34266 Dinv34425 Dinv35580 Dinv35581 Dinv37079 Dinv37154 Dinv37155 Dinv37158 Dinv42978 Dinv43121

MapMan bin: Cell wall organisation > lignin > monolignol conjugation and polymerization > lignin laccase
Identifier: 21.6.2.2
Parent bin: Cell wall organisation > lignin > monolignol conjugation and polymerization
